One subsystem of EMBL GEMs Chromohalobacter salexigens DSM 3043, a genome-scale metabolic model of Chromohalobacter salexigens DSM 3043: 19 reactions and 24 genes.
The model file names no subsystems; reactions are grouped by the subsystem or pathway that their identifiers have in BiGG, VMH, KEGG or MetaCyc, so a group may be only a fragment of its pathway.

1. 3-deoxy-D-arabino-heptulosonate 7-phosphate synthetase, EC 2.5.1.54
   D-Erythrose 4-phosphate + H2O + Phosphoenolpyruvate -> 2-Dehydro-3-deoxy-D-arabino-heptonate 7-phosphate + Phosphate  (cytosol)
   Genes: CSAL_RS03035 or CSAL_RS08275

2. 3-dehydroquinate synthase, EC 4.2.3.4
   2-Dehydro-3-deoxy-D-arabino-heptonate 7-phosphate -> 3-Dehydroquinate + Phosphate  (cytosol)
   Genes: aroB

3. 3-dehydroquinate dehydratase, irreversible, EC 4.2.1.10
   3-Dehydroquinate -> 3-Dehydroshikimate + H2O  (cytosol)
   Genes: aroQ or aroQ

4. Shikimate dehydrogenase, EC 1.1.1.282
   3-Dehydroshikimate + H+ + NADPH <-> NADP+ + Shikimate  (cytosol)
   Genes: CSAL_RS01470 or aroE

5. Shikimate kinase, EC 2.7.1.71
   ATP + Shikimate -> ADP + H+ + Shikimate 5-phosphate  (cytosol)
   Genes: aroK

6. 3-phosphoshikimate 1-carboxyvinyltransferase, EC 2.5.1.19
   Phosphoenolpyruvate + Shikimate 5-phosphate <-> 5-O-(1-Carboxyvinyl)-3-phosphoshikimate + Phosphate  (cytosol)
   Genes: CSAL_RS11030

7. Chorismate synthase, EC 4.2.3.5
   5-O-(1-Carboxyvinyl)-3-phosphoshikimate -> Chorismate + Phosphate  (cytosol)
   Genes: aroC

8. Anthranilate synthase, EC 4.1.3.27
   Chorismate + L-Glutamine -> Anthranilate + L-Glutamate + H+ + Pyruvate  (cytosol)
   Genes: CSAL_RS05905 or (CSAL_RS11810 and trpE)

9. Anthranilate phosphoribosyltransferase, EC 2.4.2.18
   Anthranilate + 5-Phospho-alpha-D-ribose 1-diphosphate -> Diphosphate + N-(5-Phospho-D-ribosyl)anthranilate  (cytosol)
   Genes: trpD

10. Phosphoribosylanthranilate isomerase (irreversible), EC 5.3.1.24
   N-(5-Phospho-D-ribosyl)anthranilate -> 1-(2-Carboxyphenylamino)-1-deoxy-D-ribulose 5-phosphate  (cytosol)
   Genes: CSAL_RS06410

11. Indole-3-glycerol-phosphate synthase, EC 4.1.1.48
   1-(2-Carboxyphenylamino)-1-deoxy-D-ribulose 5-phosphate + H+ -> C'-(3-Indolyl)-glycerol 3-phosphate + CO2 + H2O  (cytosol)
   Genes: trpC

12. Tryptophan synthase (indoleglycerol phosphate), EC 4.2.1.20
   C'-(3-Indolyl)-glycerol 3-phosphate + L-Serine -> Glyceraldehyde 3-phosphate + H2O + L-Tryptophan  (cytosol)
   Genes: trpA and WP_050934568.1

13. Tryptophan synthase (indoleglycerol phosphate), EC 4.2.1.20
   C'-(3-Indolyl)-glycerol 3-phosphate -> Glyceraldehyde 3-phosphate + Indole  (cytosol)
   Genes: trpA

14. Tryptophan synthase (indole), EC 4.2.1.20
   Indole + L-Serine -> H2O + L-Tryptophan  (cytosol)
   Genes: WP_050934568.1

15. Phenylalanine transaminase, EC 2.6.1.9
   2-Oxoglutarate + L-Phenylalanine <-> L-Glutamate + Phenylpyruvate  (cytosol)
   Genes: pdxR or WP_011506392.1 or CSAL_RS05610 or CSAL_RS06705 or ehuR or CSAL_RS16000

16. Tyrosine transaminase, EC 2.6.1.1, 2.6.1.5, 2.6.1.57
   2-Oxoglutarate + L-Tyrosine <-> 3-(4-Hydroxyphenyl)pyruvate + L-Glutamate  (cytosol)
   Genes: WP_011506392.1 or CSAL_RS06705 or ehuR or CSAL_RS16000

17. Chorismate mutase, EC 5.4.99.5
   Chorismate -> Prephenate  (cytosol)
   Genes: WP_043559462.1

18. Prephenate dehydrogenase, EC 1.3.1.12
   NAD+ + Prephenate -> 3-(4-Hydroxyphenyl)pyruvate + CO2 + NADH  (cytosol)
   Genes: CSAL_RS11030

19. Prephenate dehydratase, EC 4.2.1.91
   H+ + Prephenate -> CO2 + H2O + Phenylpyruvate  (cytosol)
   Genes: WP_043559462.1

Genes: trpD, CSAL_RS05905, CSAL_RS11810, trpE, WP_043559462.1, aroC, CSAL_RS03035, CSAL_RS08275, aroB, aroQ, trpC, pdxR, WP_011506392.1, CSAL_RS05610, CSAL_RS06705, ehuR, CSAL_RS16000, CSAL_RS11030, CSAL_RS06410, CSAL_RS01470, aroE, aroK, trpA, WP_050934568.1

Subsystem: Tyrosine, Tryptophan, and Phenylalanine Metabolism